A KEGG organism pathway
Organism: Sphaerotilus microaerophilus (Prokaryotes > Bacteria > Betaproteobacteria > Sphaerotilus)
The steps and any description are KEGG's general ones. This genome's genes are matched to them by orthology.

Reactions
* Succinate + Quinone => Fumarate + Hydroquinone. Quinone + Succinate <=> Hydroquinone + Fumarate (R02164, EC 1.3.5.1). Catalysed by succinate dehydrogenase flavoprotein subunit: sdhA (CATMQ487_20210); succinate dehydrogenase iron-sulfur subunit: sdhB (CATMQ487_20220); succinate dehydrogenase cytochrome b subunit: sdhC (CATMQ487_20190); succinate dehydrogenase membrane anchor subunit: sdhD (CATMQ487_20200).
* Ubiquinone + NADH + H+ => Ubiquinol + NAD+. Ubiquinone + NADH + H+ + 4 H+ <=> Ubiquinol + NAD+ + 4 H+ (R11945, EC 7.1.1.2). Catalysed by NADH-quinone oxidoreductase subunit A: nuoA (CATMQ487_15630); NADH-quinone oxidoreductase subunit B: nuoB1 (CATMQ487_15640); NADH-quinone oxidoreductase subunit C: nuoC (CATMQ487_15650); NADH-quinone oxidoreductase subunit D: nuoD (CATMQ487_15660); NADH-quinone oxidoreductase subunit E: nuoE (CATMQ487_15670); NADH-quinone oxidoreductase subunit F: nuoF (CATMQ487_15680); NADH-quinone oxidoreductase subunit G: nuoG (CATMQ487_15690); NADH-quinone oxidoreductase subunit H: nuoH (CATMQ487_15700); NADH-quinone oxidoreductase subunit I: nuoI (CATMQ487_15710); NADH-quinone oxidoreductase subunit J: nuoJ (CATMQ487_15720); NADH-quinone oxidoreductase subunit K: nuoK (CATMQ487_15730); NADH-quinone oxidoreductase subunit L: nuoL (CATMQ487_15740); NADH-quinone oxidoreductase subunit M: nuoM (CATMQ487_15750); NADH-quinone oxidoreductase subunit N: nuoN (CATMQ487_15760).

Other genes on the map
* petA (CATMQ487_40920): (GenBank) ubiquinol-cytochrome c reductase iron-sulfur subunit [K00411; EC 7.1.1.8]
* petB (CATMQ487_40930): (GenBank) cytochrome b [K00412]
* petC (CATMQ487_40940): (GenBank) cytochrome c1 [K00413]
* ctaB (CATMQ487_49370): (GenBank) protoheme IX farnesyltransferase [K02257; EC 2.5.1.141]
* CATMQ487_42320: cytochrome c oxidase subunit III [K02276; EC 7.1.1.9]
* coxC (CATMQ487_49350): (GenBank) cytochrome c oxidase subunit III [K02276; EC 7.1.1.9]
* CATMQ487_49320: cytochrome c oxidase subunit 1 [K02274; EC 7.1.1.9]
* CATMQ487_49330: hypothetical protein [K02275; EC 7.1.1.9]
* CATMQ487_49380: cytochrome oxidase assembly protein [K02259; EC 1.17.99.9]
* CATMQ487_20680: cytochrome c oxidase, cbb3-type subunit I [K00404; EC 7.1.1.9]
* CATMQ487_20670: cytochrome-c oxidase, cbb3-type subunit II [K00405]
* CATMQ487_20660: hypothetical protein [K00407]
* CATMQ487_20650: Cbb3-type cytochrome c oxidase subunit [K00406]
* CATMQ487_02460: hypothetical protein [K08738]
* CATMQ487_15520: cytochrome c [K08738]
* CATMQ487_39650: hypothetical protein [K08738]
* atpA1 (CATMQ487_49860): (GenBank) ATP synthase subunit alpha 1 [K02111; EC 7.1.2.2, 7.2.2.1]
* atpD1 (CATMQ487_49840): (GenBank) ATP synthase subunit beta 1 [K02112; EC 7.1.2.2, 7.2.2.1]
* atpG (CATMQ487_49850): (GenBank) ATP synthase gamma chain [K02115]
* atpH (CATMQ487_49870): (GenBank) ATP synthase subunit delta [K02113]
* atpC (CATMQ487_49830): (GenBank) ATP synthase epsilon chain [K02114]
* atpB (CATMQ487_49900): (GenBank) ATP synthase subunit a [K02108]
* atpF (CATMQ487_49880): (GenBank) ATP synthase subunit b [K02109]
* atpE (CATMQ487_49890): (GenBank) ATP synthase subunit c [K02110]
* ppa (CATMQ487_40000): (GenBank) inorganic pyrophosphatase [K01507; EC 3.6.1.1]
* ppk (CATMQ487_50120): (GenBank) polyphosphate kinase [K00937; EC 2.7.4.1]
* CATMQ487_05190: polyphosphate kinase 2 [K22468; EC 2.7.4.34]
* CATMQ487_38600: hypothetical protein [K22468; EC 2.7.4.34]

This pathway is Oxidative phosphorylation - Sphaerotilus microaerophilus.
KEGG pathway smio00190
Class: Metabolism > Energy metabolism

Modules complete in this genome
* Cytochrome c oxidase, cbb3-type (M00156)
* NADH:quinone oxidoreductase, prokaryotes (M00144)
* Succinate dehydrogenase, prokaryotes (M00149)
* Cytochrome bc1 complex respiratory unit (M00151)
* Cytochrome c oxidase, prokaryotes (M00155)
* F-type ATPase, prokaryotes and chloroplasts (M00157)
